Triacylglycerol biosynthesis in Nocardia farcinica IFM 10152

Class: Glycerolipid metabolism. Proteins placed by automatic annotation (unreviewed entries).

Member: diacylglycerol O-acyltransferase (EC 2.3.1.20). Genes: NFA_55790 (Q5YN10), NFA_46000 (Q5YQU0), NFA_23780 (Q5YX66), NFA_15730 (Q5YZH2), NFA_11660 (Q5Z0N0)
  an acyl-CoA + a 1,2-diacyl-sn-glycerol = a triacyl-sn-glycerol + CoA [RHEA:10868]
